(R)-mevalonate degradation in Liquorilactobacillus uvarum DSM 19971

Class: Metabolic intermediate metabolism. Proteins placed by automatic annotation (unreviewed entries).

Sub-pathway: (S)-3-hydroxy-3-methylglutaryl-CoA from (R)-mevalonate
Step 1 of 1: hydroxymethylglutaryl-CoA reductase (EC 1.1.1.88). Genes: FD20_GL002517 (A0A0R1PZI8)
  (R)-mevalonate + 2 NAD(+) + CoA = (3S)-3-hydroxy-3-methylglutaryl-CoA + 2 NADH + 2 H(+) [RHEA:14833]
